Organism: Equus caballus

Receptors in cell-cell communication lists:
1. LOC102147467: listed by ConnectomeDB2025; inferred from the human pair; PMID 20194751

Ligand: CLEC2A